Pathway: Cytoskeleton in muscle cells - Lathyrus oleraceus (garden pea)
KEGG pathway psat04820
Organism: Lathyrus oleraceus (garden pea) (Eukaryotes > Plants > Eudicots > Pea family)
The steps and any description are KEGG's general ones. This genome's genes are matched to them by orthology.
Class: Cellular Processes > Cell motility

## Genes
- 127073891: LIM domain-containing protein WLIM1-like [K09377]
- 127096635: LIM domain-containing protein WLIM1-like [K09377]
- 127098259: LIM domain-containing protein WLIM1 [K09377]
- 127083921: LIM domain-containing protein WLIM2b-like [K09377]
- 127135634: LIM domain-containing protein PLIM2c-like [K09377]
- 127132384: F-actin-capping protein subunit alpha [K10364]
- 127092489: probable F-actin-capping protein subunit beta [K10365]
- 127117529: cytosolic enolase 3 [K01689; EC 4.2.1.11]
- 127125694: enolase [K01689; EC 4.2.1.11]
- 127098394: enolase 1, chloroplastic [K01689; EC 4.2.1.11]
- 127130980: enolase [K01689; EC 4.2.1.11]
- 127075210: AMP deaminase-like [K01490; EC 3.5.4.6]
- 127101027: AMP deaminase [K01490; EC 3.5.4.6]
- 127127436: AMP deaminase-like [K01490; EC 3.5.4.6]
- 127075533: SUN domain-containing protein 2-like [K19347]
